Organism: Eucalyptus grandis
Source: MapMan bin assignment (PLAZA 5.0)

Genes assigned to this bin (2):
- LOC104436298 (glycine dehydrogenase (decarboxylating), mitochondrial)
- LOC104437845 (glycine dehydrogenase (decarboxylating), mitochondrial)

MapMan bin: Photosynthesis > photorespiration > glycine decarboxylase complex > glycine dehydrogenase component P-protein
Identifier: 1.3.4.1
Parent bin: Photosynthesis > photorespiration > glycine decarboxylase complex
